Lipid metabolism > sphingolipid biosynthesis > serine C-palmitoyltransferase complex > catalytic subunit LCB1
Solanum tuberosum, MapMan bin assignment (PLAZA 5.0)

Identifier: 5.4.1.1
Parent bin: Lipid metabolism > sphingolipid biosynthesis > serine C-palmitoyltransferase complex

Genes assigned to this bin (1):
- LOC102598572 (long chain base biosynthesis protein 1-like)
